# Propanoate metabolism - Neisseria zalophi
KEGG pathway nzl00640
Organism: Neisseria zalophi (Prokaryotes > Bacteria > Betaproteobacteria > Neisseria)
Genes are placed on KEGG's reference pathway by orthology. The organism may not use every step.
Only part of this genome's gene assignments is listed here.
Class: Metabolism > Carbohydrate metabolism

[Methylcitrate cycle (module M00982, complete in this genome)]
(1) Oxaloacetate + Propanoyl-CoA <=> 2-Methylcitrate. 2-Methylcitrate + CoA <=> Propanoyl-CoA + Oxaloacetate + H2O (R00931, EC 2.3.3.5). Catalysed by 2-methylcitrate synthase: D0T92_09585.
(2) 2-Methylcitrate => 2-Methyl-trans-aconitate. 2-Methylcitrate <=> 2-Methyl-trans-aconitate + H2O (R11263, EC 4.2.1.117). Catalysed by 2-methylcitrate dehydratase (2-methyl-trans-aconitate forming): acnD (D0T92_09565).
(3) 2-Methyl-trans-aconitate <=> (Z)-But-2-ene-1,2,3-tricarboxylate (R11264, EC 5.3.3.-). Catalysed by 2-methylaconitate isomerase: prpF (D0T92_04700).
(4) (Z)-But-2-ene-1,2,3-tricarboxylate <=> (2S,3R)-3-Hydroxybutane-1,2,3-tricarboxylate. (2S,3R)-3-Hydroxybutane-1,2,3-tricarboxylate <=> (Z)-But-2-ene-1,2,3-tricarboxylate + H2O (R04425, EC 4.2.1.99). Catalysed by aconitate hydratase 2 / 2-methylisocitrate dehydratase: acnB (D0T92_04330).
(5) (2S,3R)-3-Hydroxybutane-1,2,3-tricarboxylate <=> Succinate. (2S,3R)-3-Hydroxybutane-1,2,3-tricarboxylate <=> Pyruvate + Succinate (R00409, EC 4.1.3.30). Catalysed by isocitrate/methylisocitrate lyase: D0T92_01615; methylisocitrate lyase: D0T92_09590.
(6) Succinate => Fumarate. Quinone + Succinate <=> Hydroquinone + Fumarate (R02164, EC 1.3.5.1). Catalysed by succinate dehydrogenase flavoprotein subunit: D0T92_03855; succinate dehydrogenase iron-sulfur subunit: D0T92_03850; succinate dehydrogenase cytochrome b subunit: sdhC (D0T92_03865); succinate dehydrogenase membrane anchor subunit: sdhD (D0T92_03860).
(7) Fumarate => (S)-Malate. (S)-Malate <=> Fumarate + H2O (R01082, EC 4.2.1.2). Catalysed by fumarate hydratase, class II: fumC (D0T92_02850).
(8) (S)-Malate => Oxaloacetate. (S)-Malate + NAD+ <=> Oxaloacetate + NADH + H+ (R00342, EC 1.1.1.37). Catalysed by malate dehydrogenase: D0T92_03870.

[Further reactions]
* Propanoyl phosphate <=> Propanoyl-CoA. Propanoyl-CoA + Orthophosphate <=> Propanoyl phosphate + CoA (R00921, EC 2.3.1.8). Catalysed by phosphate acetyltransferase: D0T92_03680.
* Enzyme N6-(dihydrolipoyl)lysine => Enzyme N6-(lipoyl)lysine. Enzyme N6-(dihydrolipoyl)lysine + NAD+ <=> Enzyme N6-(lipoyl)lysine + NADH + H+ (R07618, EC 1.8.1.4). Catalysed by dihydrolipoyl dehydrogenase: lpdA (D0T92_03820), lpdA (D0T92_06850), D0T92_10285.
* Propanoate <=> Propanoyl phosphate. ATP + Propanoate <=> ADP + Propanoyl phosphate (R01353, EC 2.7.2.1). Catalysed by acetate kinase: D0T92_08895.
* Acetyl-CoA => Malonyl-CoA. ATP + Acetyl-CoA + HCO3- <=> ADP + Orthophosphate + Malonyl-CoA (R00742, EC 6.4.1.2). Catalysed by acetyl-CoA carboxylase, biotin carboxylase subunit: accC (D0T92_02705); acetyl-CoA carboxylase carboxyl transferase subunit alpha: D0T92_07880; acetyl-CoA carboxylase carboxyl transferase subunit beta: D0T92_07930; acetyl-CoA carboxylase biotin carboxyl carrier protein: D0T92_02700.

[Modules complete in this genome]
* Methylcitrate cycle (M00982)
